Organism: Marnyiella aurantia CX-624, genome GCF_014041915.1 (Bacteroidota); 7 of 12 orthologous groups of one pathway present.

- AtpA, FoF1-type ATP synthase, alpha subunit (COG0056; EC 7.1.2.2): H1R16_RS00955 (WP_181886102.1, 525 aa)
- AtpD, FoF1-type ATP synthase, beta subunit (COG0055; EC 7.1.2.2): H1R16_RS01185 (WP_181886058.1, 502 aa)
- AtpG, FoF1-type ATP synthase, gamma subunit (COG0224; EC 7.1.2.2): H1R16_RS00960 (WP_181886101.1, 285 aa)
- AtpH, FoF1-type ATP synthase, delta subunit (COG0712; EC 7.1.2.2): H1R16_RS00950 (WP_181886103.1, 179 aa)
- AtpC, FoF1-type ATP synthase, epsilon subunit (COG0355; EC 7.1.2.2): H1R16_RS01180 (WP_158064034.1, 93 aa)
- AtpB, FoF1-type ATP synthase, membrane subunit a (COG0356; EC 7.1.2.2): H1R16_RS00935 (WP_181886105.1, 368 aa)
- AtpF, FoF1-type ATP synthase, membrane subunit b or b' (COG0711; EC 7.1.2.2): H1R16_RS00945 (WP_181886104.1, 165 aa)
Not found in this genome: AtpE (COG0636), AtpI (COG3312), AtpZ (COG5336), Atp1 (COG5756), AtpR (COG5757)

Pathway or system: FoF1-type ATP synthase.
